PK16340.1 targets (part 1 of 3)
Cannabis sativa, PlantRegMap

Method: promoter scan with the factor's binding motif, no further support

Genes with the motif in their promoter (6873):
PK21687.3_3, PK04024.1_4, PK26171.2, PK11426.1, PK20494.1, PK03685.3, PK28630.1_2, PK13692.2_3, PK23448.1_2, PK12686.1_2, PK03887.1_2, PK08355.1, PK10688.1_2, PK06961.1, PK11808.2, PK00136.4_2, PK10052.1_4, PK01338.1_2, PK27294.1, PK16813.1_2, PK10172.2, PK06960.2, PK20004.1, PK02987.4_24, PK09573.1,
PK07336.1_3, PK14930.1, PK02923.1_2, PK20720.3, PK10167.1_4, PK20494.1_2, PK20739.1, PK29659.1, PK28219.1_3, PK14826.1, PK06203.1, PK13269.1_2, PK10257.1, PK13442.1_2, PK28164.1_2, PK29061.1_2, PK06803.1_3, PK26745.1, PK17568.2, PK25038.1_2, PK02968.1, PK14277.1, PK13842.1_3, PK18798.1, PK27256.1_4,
PK08408.1, PK11027.1_2, PK14175.1, PK23591.1, PK04317.1_2, PK11335.1_4, PK14569.1, PK00702.12, PK06532.2_3, PK02488.2_2, PK11767.1, PK21166.1_3, PK07755.1, PK15607.3_2, PK08882.1_2, PK13162.1, PK27328.1, PK00406.1, PK10431.2_2, PK06494.1_2, PK21099.1, PK09383.1, PK03497.1, PK10720.1, PK15961.1_2,
PK14999.1_2, PK04919.2_2, PK14892.1_2, PK17177.1, PK15386.1_3, PK21511.1, PK09969.1_2, PK10712.4, PK07681.1, PK24647.1_3, PK11493.1_2, PK04016.4, PK20078.1_5, PK16675.1, PK09465.1, PK14514.1, PK13509.1_2, PK07880.1, PK24970.1_2, PK00636.1_3, PK22296.1_2, PK26070.1_2, PK17047.1, PK17343.1_2, PK10901.1_5,
PK12797.1_2, PK20037.1, PK17225.1, PK19725.1, PK11300.1_2, PK02092.3_2, PK28847.1, PK09210.1_4, PK05373.1_4, PK05459.1_2, PK05382.1, PK05170.1_3, PK05907.1, PK07795.1_3, PK12836.1, PK15658.2, PK22594.1, PK27139.1_10, PK17308.1_2, PK19145.1_23, PK22985.1, PK04318.1, PK26269.1, PK29222.1_2, PK16359.2_2,
PK13179.1, PK15776.1_2, PK06060.2_3, PK17573.1, PK06060.1, PK26948.1, PK05421.1_5, PK25598.1, PK00189.1_2, PK29087.1, PK16182.1, PK07132.1, PK15892.1_4, PK10701.1_2, PK07239.1, PK03469.1_2, PK04302.1, PK07480.1_3, PK02821.1, PK25303.1_12, PK25155.1_2, PK08782.1_2, PK11073.1_2, PK03687.1_3, PK02529.1,
PK13899.2, PK27070.1_209, PK21667.1, PK25299.1_2, PK00011.1_2, PK17077.3, PK13241.1, PK24184.1, PK16770.1, PK17868.1_2, PK02408.1_2, PK27366.1_2, PK28425.1, PK28125.1_2, PK10161.1, PK19487.1, PK17707.2_15, PK07531.2, PK20422.1, PK12697.1, PK03002.1_2, PK10983.5_21, PK17707.1_48, PK12621.3, PK07402.1_2,
PK02449.1_7, PK15511.1, PK12109.1, PK14855.1, PK26713.1_2, PK05197.2, PK06401.1_2, PK25869.1, PK13064.1, PK07507.1_2, PK06904.2_2, PK08654.1_4, PK03119.1_3, PK08784.1_2, PK22899.1, PK18226.1_2, PK27628.1, PK04365.1_5, PK15928.2, PK24741.1, PK06978.1, PK21806.1_2, PK09369.1, PK03965.1, PK03204.1_3,
PK23380.1, PK15758.1, PK11230.1_3, PK01956.1_5, PK09359.1_3, PK10788.1_3, PK24568.1_2, PK04525.1, PK20880.1, PK09372.2, PK15744.1_5, PK01594.1, PK29061.2, PK19697.2, PK03328.2, PK14316.1_2, PK05731.1, PK28082.1, PK07542.3_3, PK10794.1, PK29717.1, PK18852.1_3, PK22214.1, PK00202.6, PK09373.1,
PK25109.1, PK08775.1_2, PK21980.1, PK05684.1, PK06490.7, PK11018.1_43, PK04671.1, PK16257.1_2, PK12834.1_13, PK20969.1, PK16511.1, PK12683.1_5, PK02677.1_85, PK05542.1_2, PK18190.1_2, PK06273.2_3, PK11951.1, PK04788.1_4, PK02038.1, PK11013.1_5, PK18200.4, PK28595.1, PK20482.1_2, PK11472.2_2, PK25944.1,
PK02677.1_99, PK10667.1, PK17656.1, PK02226.1_2, PK17369.1_40, PK24399.1, PK04643.1_2, PK19731.1, PK27294.1_2, PK23726.1_3, PK25548.1, PK16982.1, PK10821.1_3, PK28776.1, PK29485.1_2, PK00151.1, PK15351.2, PK02971.1, PK05342.1_3, PK03168.2_6, PK06073.1_2, PK10073.5_2, PK24323.1_8, PK17707.2, PK04507.1,
PK06068.1_2, PK01349.1, PK06865.1, PK00497.1_3, PK29518.3, PK10620.8, PK02293.2_4, PK25164.1_3, PK03079.1, PK02136.1, PK10405.1, PK28056.1, PK08120.1_2, PK19429.1, PK09607.1, PK25809.1_2, PK20993.1, PK02677.1_165, PK28944.1_2, PK15386.1_4, PK06960.1, PK20255.1, PK07522.2_2, PK11213.1_3, PK15210.1_2,
PK03559.1_2, PK00547.1, PK02506.2, PK01738.2_2, PK05373.1, PK16035.2, PK00441.1_3, PK26353.1, PK00653.1, PK17302.1, PK10230.1, PK06599.1_2, PK11698.2_2, PK07936.1_3, PK01999.2, PK15424.1, PK07009.1_2, PK22278.1_2, PK16985.2_2, PK05454.3_2, PK06301.1_3, PK00288.1, PK01898.4, PK17814.1_2, PK01042.2_2,
PK17443.1, PK00525.2, PK16162.1_2, PK13096.1, PK09887.1_2, PK18903.1_7, PK25248.1, PK04792.1, PK28998.1, PK04885.1_2, PK07431.1, PK09146.1_2, PK25486.1, PK00251.1, PK01433.2_2, PK21657.2_3, PK08741.2, PK14442.1, PK16182.1_5, PK09826.1, PK03654.1, PK00673.1_2, PK28098.1_4, PK24739.1, PK03013.1,
PK01088.1, PK11204.1_2, PK14163.1, PK07820.1, PK12851.1, PK01166.4, PK15311.1_2, PK26458.1_3, PK17554.4, PK21743.1_2, PK00353.2_2, PK03978.2_2, PK03957.1, PK22156.1, PK07814.1_2, PK23049.1, PK27998.1, PK02652.2_2, PK00582.1_2, PK02598.1_2, PK13762.2_4, PK15066.2_4, PK20814.1_5, PK29723.1_3, PK25344.1_2,
PK10110.1, PK02503.1, PK18508.1, PK09477.1_3, PK04193.1, PK27386.1_2, PK03205.1, PK24130.1, PK29520.1, PK28142.1_3, PK03107.1_2, PK13718.1_2, PK18098.1, PK27070.1_344, PK14292.1_3, PK18407.1, PK13416.1, PK02796.1_2, PK02065.1, PK01260.1, PK13035.3_2, PK09901.1, PK06682.1_3, PK01556.3_9, PK06136.1_2,
PK18797.1_5, PK10379.1, PK22337.1_2, PK10658.1, PK12787.1_4, PK06392.1_2, PK02007.1, PK13785.1_2, PK03534.1, PK08078.1_2, PK03572.1_3, PK11895.2, PK15169.1, PK11815.1, PK25417.1, PK05781.3, PK00922.1_2, PK11835.1_2, PK11871.1, PK23571.1_4, PK11322.1_2, PK13564.1, PK24980.1, PK16299.1_10, PK02372.4_2,
PK04921.1, PK23939.1, PK23239.1, PK19061.1_2, PK07497.2, PK17875.1_3, PK02372.2_2, PK01774.3, PK01886.5, PK11075.1, PK12896.1, PK02401.2_2, PK02379.1, PK10923.1, PK19725.1_2, PK18933.1_2, PK13035.1_6, PK00582.1, PK15698.1, PK27197.1, PK03155.1_3, PK20715.1, PK14690.1, PK11465.1, PK28591.1,
PK02665.2, PK12425.2, PK25088.1, PK29768.1_2, PK10946.2_2, PK05803.2, PK03654.1_2, PK00407.1_3, PK15978.1_6, PK05841.2, PK25994.1_2, PK09464.1_2, PK25230.1_2, PK22403.1_2, PK19718.2, PK07233.1_2, PK21108.1, PK16069.1, PK17472.1_4, PK28534.1, PK26026.1, PK09327.1_2, PK23363.2, PK08782.1, PK02251.1,
PK25525.1_2, PK05454.3, PK29490.1_2, PK01696.2_2, PK18312.1, PK17611.1, PK22480.1_3, PK08290.2_2, PK04865.1, PK02540.1_2, PK08786.1_2, PK26287.1, PK25846.1_4, PK23175.1, PK27776.1_4, PK03246.5, PK05246.2, PK25667.1_2, PK21365.1_3, PK26673.1, PK19207.3, PK06532.1_4, PK08299.2_2, PK05121.2, PK17130.1,
PK17369.1_65, PK10158.3_2, PK24197.1, PK02987.4_25, PK15311.2_2, PK17889.1_3, PK26125.1, PK10074.1, PK17082.1, PK24069.1, PK25938.1_2, PK20830.1_3, PK10112.1, PK00876.3, PK01955.1, PK12622.1, PK10746.5_2, PK29525.1_2, PK02488.1_3, PK08881.1_3, PK12724.1_3, PK25085.1, PK02480.1, PK04880.1, PK07681.1_2,
PK14137.1_2, PK13539.1, PK25214.1, PK15908.1_3, PK16997.1_3, PK11281.4_2, PK25817.1, PK06435.2, PK03541.1_4, PK09932.1, PK03817.1, PK06096.1, PK04754.1_2, PK24018.1, PK09149.1, PK12443.1, PK17240.1, PK27752.2, PK01593.1, PK27921.1, PK24275.1_2, PK19636.1, PK13272.1_8, PK00571.1, PK03734.1,
PK20691.1_10, PK19609.1, PK18533.1, PK14534.1_2, PK05719.1, PK15974.1, PK17406.1, PK11396.1_2, PK02933.1, PK05677.2, PK03137.1_2, PK14514.2_2, PK27477.1, PK16250.2_33, PK29298.1, PK10690.2, PK01463.1, PK27673.1, PK20323.1_2, PK05805.1, PK12476.1, PK25723.1_2, PK11328.1_3, PK12174.1, PK27096.1_2,
PK02192.3, PK04481.1_9, PK21846.1_3, PK05678.1_2, PK20709.1, PK13321.1_4, PK24647.2_2, PK28838.1_2, PK09104.3, PK10959.1_3, PK09819.1_2, PK18457.2, PK27727.1_4, PK15629.3_3, PK11389.1, PK16690.1_2, PK02677.10_7, PK02526.1, PK06445.1_3, PK00260.1_61, PK03474.1_6, PK18892.1, PK09605.1, PK26190.2, PK03107.3_4,
PK10083.1_2, PK05118.1_2, PK01823.2, PK11240.2_3, PK15028.1_2, PK20796.1_3, PK15029.1, PK17707.2_25, PK22911.1, PK17577.1, PK10959.1_2, PK17902.1, PK09827.1, PK27204.1, PK01764.1, PK05652.2, PK12004.1, PK07077.1, PK15215.1, PK28508.1_3, PK25424.1_2, PK08336.1, PK27674.1, PK03436.2, PK08319.1,
PK22754.1_3, PK23523.2, PK07687.2, PK12713.2, PK06223.1, PK11406.1, PK28427.1_3, PK25172.1, PK04481.1_8, PK12252.1, PK13321.1_3, PK13070.1, PK00377.1_2, PK27420.1_3, PK27497.1_3, PK00827.1_2, PK14363.4, PK03179.1_2, PK11251.2, PK07692.1_2, PK16625.1, PK18697.1, PK00338.1, PK02786.1, PK01552.1,
PK10459.1, PK18111.1, PK14583.1_3, PK04132.1, PK29455.1_2, PK15101.1, PK05533.5_3, PK02341.1, PK03018.1, PK09161.1_3, PK10288.1, PK02415.1_2, PK16985.1_3, PK07988.2, PK20928.1, PK02031.4, PK00405.1_3, PK08431.1, PK05520.1_2, PK21225.1, PK28522.1, PK19230.1_3, PK20399.1_3, PK00525.1_3, PK03525.1_2,
PK12772.4, PK23621.1_4, PK09744.1_4, PK07113.1_2, PK18965.2_2, PK27414.1, PK11849.1, PK18672.2_2, PK23803.1_3, PK14092.1, PK16805.2, PK06015.1_3, PK13517.2_3, PK01979.1, PK07764.1, PK24968.1_2, PK21864.2, PK13677.1_2, PK02558.2_2, PK15821.1_2, PK26337.2_2, PK02291.2_2, PK02987.4_233, PK26486.1_2, PK04568.1_6,
PK08986.1, PK13209.1_2, PK26233.1, PK12772.3, PK03938.1, PK11898.1, PK03329.1, PK15351.2_2, PK15883.1_3, PK19145.1_16, PK26413.1, PK18989.1_2, PK03791.1, PK02194.3, PK00333.1, PK22273.1, PK17926.1, PK16790.1, PK19289.2_2, PK22339.1_3, PK20071.1_2, PK20736.1_2, PK08102.1_2, PK02596.1, PK24643.1,
PK04314.1_4, PK19981.1_2, PK12547.1, PK14530.1, PK18414.1, PK14266.2, PK12819.1_2, PK09695.1, PK25183.1, PK00370.2, PK24746.1_3, PK01711.6, PK15286.1_2, PK10781.2, PK22014.1_4, PK22755.1_2, PK21365.1_9, PK02123.2, PK21810.1, PK19478.1_4, PK01100.3_4, PK11578.1, PK27693.1_2, PK21354.1, PK16299.1_165,
PK05927.1_2, PK10214.2_2, PK05841.1_2, PK10214.2, PK28349.1_3, PK00849.1, PK06870.1_2, PK21429.1, PK10676.2_3, PK01701.1, PK01999.2_2, PK06691.1, PK16359.2, PK27033.1_2, PK19229.1_4, PK04450.1_3, PK03454.3_2, PK03487.1_2, PK00047.1, PK01023.3_6, PK14306.1, PK17687.1_2, PK18156.1, PK03534.1_2, PK01433.1_2,
PK19711.1_3, PK02677.10_19, PK08900.2_2, PK09455.1, PK01208.1_3, PK20138.1, PK01999.1, PK06750.2_4, PK27407.1_2, PK21259.3, PK00503.1, PK03107.2_2, PK04181.2, PK25178.1_7, PK24239.1_3, PK23766.1_4, PK10383.1_2, PK16115.1_3, PK02282.3, PK22629.1, PK11745.1_3, PK13015.1, PK02677.10_4, PK03321.2, PK16227.1,
PK13258.1, PK16985.2_3, PK20645.1, PK06055.2, PK14848.1, PK13068.2, PK03292.1, PK15351.1, PK05505.1, PK17369.1_56, PK14279.1, PK12753.1, PK08664.1, PK19929.6_2, PK04649.1, PK01177.1, PK07879.2, PK02487.1_4, PK27250.1, PK24540.2, PK01451.1, PK04960.1_2, PK14699.1, PK01014.1, PK24515.1,
PK24693.1, PK11934.1, PK07523.1, PK18958.1, PK12657.2_3, PK02990.2, PK28657.1_4, PK28024.1, PK22913.3, PK11977.2, PK27535.1_2, PK00629.2_2, PK15964.1_5, PK13579.1, PK16299.1_176, PK23138.1, PK08794.2, PK17089.2_2, PK18604.1, PK04348.1_2, PK26296.1_2, PK07328.1_2, PK17598.1_2, PK07095.1_2, PK13351.1_2,
PK18418.1_3, PK13622.1_2, PK04078.1_4, PK23505.1_3, PK12522.1, PK17505.1, PK09038.1, PK05884.1, PK17779.1_4, PK10103.4, PK01654.2_2, PK14548.1_10, PK01427.2_3, PK04964.3, PK24533.1, PK28937.1, PK06060.2_2, PK12217.1, PK21544.1, PK28216.1, PK08492.1, PK22358.1_2, PK28796.1_2, PK19035.1, PK03190.1_2,
PK25299.1_3, PK14266.2_2, PK00260.1_100, PK15195.1_3, PK00001.1, PK09457.2, PK28092.1, PK06199.1_2, PK11312.3, PK07623.1_2, PK11208.1_2, PK02652.2, PK15861.2, PK19210.1, PK24166.1, PK23104.1_2, PK20812.1_2, PK10916.2, PK27797.1, PK11625.2_2, PK08232.3, PK25768.1_2, PK02042.1_3, PK29574.1, PK10070.2,
PK06386.1_5, PK14942.1_2, PK11963.1_4, PK15133.1_3, PK13485.1, PK25069.1_2, PK08572.1, PK13035.3_3, PK14673.1, PK16342.1_2, PK07113.1_7, PK12756.1, PK14848.1_4, PK14373.1, PK18424.1_3, PK17807.1_2, PK05303.5, PK10946.1_2, PK29597.1, PK26467.1, PK05246.1_2, PK12167.1, PK02844.1_3, PK13288.1_2, PK05383.1_2,
PK19035.1_5, PK23064.1_3, PK06376.2, PK01261.1, PK11066.3_3, PK16138.3_2, PK28495.1_2, PK00313.1, PK03978.1_7, PK08630.1_2, PK14622.2, PK19494.1, PK08618.1, PK16098.3, PK13367.1_2, PK25187.1, PK17154.1_2, PK05731.2_2, PK10305.1_3, PK04560.1, PK04336.2, PK13346.1_4, PK16419.1, PK02649.1_4, PK13514.1,
PK10455.1_3, PK28016.1, PK13588.1, PK16914.1_2, PK26161.1, PK28675.1_3, PK25155.1_4, PK04982.1_5, PK25542.1_2, PK23568.2, PK18038.1_4, PK01993.1_5, PK02391.1_2, PK23091.1_3, PK24167.1, PK18035.1_2, PK15065.1, PK28688.1_2, PK03633.1, PK15499.1, PK03724.1, PK09189.4, PK12746.1, PK16299.1_26, PK06776.1_2,
PK18018.2_3, PK06752.3_3, PK15422.1_2, PK18794.1_2, PK00260.1_185, PK02822.3, PK26484.1_2, PK10717.1, PK13254.1_4, PK08649.2_2, PK27058.1, PK21351.1, PK16250.4_8, PK24746.1_4, PK15364.1_2, PK01909.1_3, PK07906.1_2, PK12791.1_6, PK13257.1, PK15241.1_2, PK01619.1_2, PK12304.1_2, PK04991.2, PK01912.2, PK12988.1_2,
PK13074.1, PK17503.1_3, PK21096.1, PK00016.1, PK02987.4_88, PK11651.1_3, PK04162.1_2, PK09494.1_2, PK05553.2, PK10925.1_3, PK19390.1, PK13401.1, PK06929.2, PK13856.1, PK28441.1_2, PK13508.1_9, PK29501.1, PK23661.1, PK12823.1_2, PK07115.1, PK15503.1, PK10062.1, PK01556.3_17, PK15738.2_12, PK14513.1_2,
PK11999.1_2, PK00189.2, PK18672.2_3, PK01291.1, PK14290.1_3, PK27276.1, PK05676.1, PK10192.3, PK13718.1, PK18835.1, PK11476.1, PK01894.1_3, PK19145.2_10, PK05727.2, PK19164.1, PK18780.1_2, PK23709.1, PK22243.1_2, PK11572.1_2, PK03582.1_2, PK04941.1, PK22164.1, PK02990.5, PK13328.2, PK21493.1_2,
PK01023.7_2, PK04914.1, PK05912.1_4, PK24205.1, PK01487.1_377, PK16897.2_3, PK13877.1_2, PK07558.1_4, PK05011.1, PK10454.1_2, PK19328.1, PK29768.1, PK12041.1, PK11625.1_3, PK21411.1_2, PK12439.2, PK14115.1, PK02611.7, PK09887.1, PK21881.2_2, PK14548.1_44, PK24197.1_2, PK00877.2_2, PK10935.1_3, PK07814.1,
PK14043.1_2, PK01443.1_3, PK06702.2, PK08136.1, PK01873.3, PK26116.1, PK25467.1, PK01051.1, PK06159.1, PK29298.1_2, PK19458.1_2, PK04581.1_3, PK12818.20, PK02799.1_2, PK10737.2_2, PK05998.1, PK17166.1, PK06273.3_2, PK06341.1, PK17495.2_2, PK11764.1_2, PK04189.1_2, PK00527.1, PK26459.1, PK26233.1_2,
PK18027.1_4, PK11803.1, PK22146.1_2, PK11604.1_14, PK25490.1_2, PK10192.2, PK21219.1_13, PK12104.1_2, PK10592.1, PK19145.2_6, PK25431.1, PK07601.1_2, PK03228.5_4, PK01092.1_2, PK24905.1, PK12314.1_2, PK05306.2, PK15538.1, PK20695.1_2, PK04272.1_5, PK05080.1_2, PK17137.1, PK01487.1_626, PK13801.1, PK21219.1_23,
PK00373.1, PK16098.1_2, PK01203.1_2, PK29264.1, PK09537.1, PK01656.1_2, PK21596.1, PK13818.2, PK14538.1_2, PK08120.1_3, PK15981.1_4, PK04381.2_4, PK03857.1, PK02450.1_2, PK08141.2, PK29158.1_5, PK14684.4_2, PK25692.1, PK22964.1, PK11222.1, PK08107.3, PK14124.1_2, PK00275.1_6, PK11626.1, PK14459.1_2,
PK09372.3, PK12041.1_2, PK25414.1, PK14655.1_2, PK11170.1, PK03957.1_3, PK23087.1_2, PK26238.1_2, PK01509.1, PK07375.1_4, PK03016.1, PK04381.2, PK00421.1, PK10798.1, PK13398.1, PK26284.1, PK15809.1, PK27135.1, PK11437.1, PK13901.1, PK24275.1, PK19900.1_2, PK07811.1_2, PK05170.1, PK14262.1,
PK05238.1, PK04038.1, PK17920.1, PK17369.3_5, PK21431.1_6, PK03707.2, PK19868.1, PK02102.1_2, PK09028.1_2, PK01311.1_3, PK22434.2_3, PK24263.1_3, PK05230.2, PK29158.1_4, PK24263.2_3, PK14033.1_2, PK16177.1_2, PK24175.1, PK16340.1, PK11612.1, PK13977.1, PK09925.1_2, PK09720.2_3, PK02945.1, PK17314.1_2,
PK02800.1_3, PK12443.1_2, PK27575.1, PK23537.1_5, PK13413.1, PK27070.1_458, PK10069.1, PK24197.1_3, PK02677.1_169, PK06533.2, PK28778.1_2, PK09093.2, PK19569.1, PK04985.1_2, PK18457.1, PK16852.1_4, PK28839.1_5, PK00858.1, PK28142.1_2, PK09585.1_5, PK16985.1_4, PK03228.3_2, PK05767.1_3, PK21494.1, PK01970.3_16,
PK24954.1, PK07706.3_2, PK11345.1, PK15738.2_7, PK04287.1_3, PK01556.3_10, PK23864.1_3, PK05435.1, PK12500.1_2, PK25753.1_2, PK14097.1, PK11395.1, PK10265.1_2, PK02614.1, PK12993.1, PK02996.1_2, PK14644.1, PK13961.1, PK01038.5_6, PK07592.1_5, PK04624.1, PK01719.4, PK04899.1_3, PK09523.2_2, PK28570.1,
PK21495.1_4, PK15077.1, PK20985.1, PK28152.1_2, PK07275.1_4, PK19954.1_2, PK07239.1_2, PK13607.1_3, PK25421.1, PK27498.1_2, PK19994.1_3, PK20504.1_2, PK04292.1, PK16703.1, PK16377.1_2, PK27479.1_2, PK27562.1_2, PK27710.1, PK01395.1, PK07138.2, PK10837.1, PK12655.1, PK14397.1, PK14673.1_3, PK11880.1,
PK10016.1_4, PK09611.2, PK05306.1, PK19145.2_4, PK02411.1, PK16345.1, PK03558.1_2, PK27039.1, PK02172.1_3, PK03886.1, PK09074.1, PK18797.2_4, PK25570.1, PK12159.1_4, PK01185.1, PK02167.1_2, PK01950.1_2, PK14968.1_2, PK04590.1_2, PK14534.1, PK21422.1, PK04143.1, PK19173.3_61, PK16387.1_2, PK26948.1_2,
PK10360.2_6, PK24669.1_3, PK19842.1, PK03228.6_2, PK21609.1_3, PK12881.1, PK10880.1, PK28529.1, PK16229.1_2, PK15738.2_16, PK14782.1_4, PK13035.3_4, PK07856.1, PK13245.1_2, PK01144.1, PK29158.1_3, PK13274.1_2, PK03397.1, PK00374.2_2, PK00104.2_3, PK19197.1, PK28195.1_3, PK06568.2_3, PK02544.1_4, PK20792.1,
PK24263.2_2, PK28183.1, PK28712.1, PK12973.1, PK09822.1_2, PK06313.1, PK15886.3, PK02368.2, PK24353.1, PK09435.2_2, PK00833.1_3, PK10368.1_2, PK07722.2, PK17483.1, PK15234.1_2, PK20415.1_2, PK26473.1, PK10595.1_2, PK14318.2, PK27418.2, PK03851.4_2, PK12020.1_3, PK01243.1_2, PK00510.1_2, PK13439.1_3,
PK05145.1, PK02987.2_104, PK08745.1_5, PK08757.1_2, PK12772.1_2, PK21337.1_3, PK09920.5, PK26004.1, PK14190.1, PK01688.1, PK20717.5_4, PK14488.1, PK07098.1_2, PK18978.1, PK08664.1_2, PK04338.2, PK07040.1_14, PK16777.1, PK10288.1_2, PK02987.2_146, PK17600.1, PK12249.1, PK07981.1_4, PK25985.1, PK21430.1,
PK06181.1_2, PK05871.1_6, PK07240.1_3, PK01927.2_4, PK03951.1, PK21420.1_3, PK26607.1_2, PK05535.1_2, PK02106.1_2, PK28168.1_3, PK09573.1_2, PK09827.1_2, PK17707.2_48, PK20770.2, PK26380.1_2, PK07519.1_2, PK21045.1, PK12011.1, PK03200.1, PK25354.1, PK14283.1_3, PK06255.1, PK20225.1, PK22357.1, PK24210.1_4,
PK09942.1_3, PK18701.1_3, PK02677.2_104, PK17788.1, PK10620.8_3, PK24236.1, PK19652.1, PK20677.1, PK02091.1_2, PK25131.1, PK08271.2, PK22352.1, PK28368.1, PK00270.1, PK07845.2, PK03852.1, PK09105.1, PK14847.1, PK15738.2_23, PK14058.3, PK10225.1, PK00949.1, PK13550.1_3, PK23658.2_2, PK20887.1_2,
PK01208.3_4, PK13148.1, PK00634.1, PK18547.1_3, PK15314.1_2, PK01433.1, PK24269.1, PK03321.1, PK28649.1_2, PK21881.3, PK24161.1, PK09860.1_3, PK18965.1_2, PK21400.1, PK00003.1, PK24118.1_2, PK07674.1_2, PK01202.1_4, PK09366.1, PK24550.1_2, PK12361.1_3, PK13074.1_2, PK15642.2, PK14549.1, PK28505.1,
PK07706.2_2, PK13214.1_4, PK24435.1_2, PK29364.1, PK19145.2_5, PK07025.2_3, PK27347.1_3, PK03296.2_2, PK04823.1_3, PK07055.1, PK07299.1, PK08770.1_2, PK24550.1_3, PK03426.2, PK01603.1_3, PK12823.1, PK14872.1_3, PK26014.1_2, PK02450.1, PK19262.1, PK26791.1, PK15357.1_2, PK17972.1, PK12274.1_2, PK16169.4_2,
PK10346.3, PK15642.1_4, PK10367.1_4, PK07120.1_5, PK20953.1, PK06960.1_3, PK11993.1, PK21359.1_2, PK29029.1, PK18670.1, PK00029.1, PK19712.1, PK13960.3, PK29153.1, PK07543.1_2, PK24420.1, PK17110.1, PK00039.4, PK02956.1, PK25144.1, PK25723.1_4, PK14925.1, PK15575.1, PK04886.1, PK06935.3,
PK13899.2_2, PK21486.1_2, PK13365.1, PK10545.2, PK12296.1, PK26543.1, PK27436.1, PK16174.1, PK14252.1, PK26535.1_3, PK15873.1, PK09392.1_2, PK29837.1, PK16593.1, PK02284.2_2, PK03987.2, PK16231.1_3, PK26014.1, PK03281.1, PK25326.1, PK01480.1_3, PK26449.1, PK19937.1_2, PK06640.1_3, PK11306.1,
PK20556.1_2, PK28467.1, PK13459.1_7, PK08427.1_2, PK27414.1_3, PK18816.1, PK04026.1, PK08212.2_3, PK16441.1, PK03433.3, PK10667.1_2, PK13263.1_4, PK05974.1_4, PK15535.1_2, PK05171.1_3, PK11651.1, PK01367.1, PK12003.1_3, PK11845.1_3, PK20508.2, PK08789.1_2, PK23118.1_3, PK13404.1_3, PK04007.1_3, PK05392.1,
PK22254.1, PK06640.1_2, PK02987.4_120, PK24835.1_2, PK24075.1, PK24652.1, PK19984.1, PK09290.1, PK03715.1_2, PK07966.1, PK23132.1, PK26602.1_24, PK20216.1_3, PK07502.2_2, PK09612.1_3, PK06179.1_3, PK23300.1_4, PK22736.2, PK07353.2_3, PK08508.2, PK24321.1_3, PK22229.1, PK21337.1, PK17445.3, PK10899.1_3,
PK21520.1_2, PK02335.1, PK21881.1_5, PK05023.1_3, PK23975.1, PK15502.1, PK19994.1_2, PK12462.2, PK00135.1, PK20770.1, PK04921.1_2, PK14250.1_4, PK29156.1, PK05871.1_4, PK17605.1, PK15786.1, PK14290.1, PK08794.1, PK00831.5_2, PK10489.3, PK23300.1_2, PK27676.1_2, PK25144.1_2, PK24767.1, PK10916.1_2,
PK18243.1, PK14270.1_2, PK01073.1, PK00838.3, PK10769.1_3, PK02677.2_125, PK14132.1_2, PK27516.1, PK01126.1, PK04613.1, PK07406.1_2, PK15669.1, PK15331.1, PK13231.1, PK02733.1_2, PK04817.1, PK08527.1, PK10936.1_3, PK12104.1_3, PK28283.1, PK10103.1_3, PK00197.1_2, PK23230.1_3, PK14548.1_12, PK01556.3_2,
PK11965.1_3, PK06769.1, PK17455.1, PK04926.1_5, PK03189.1, PK08871.1, PK16685.1_2, PK26221.1, PK28654.1_2, PK09034.3, PK05106.1_3, PK08915.1, PK16735.10, PK11331.3, PK01652.1_2, PK02466.1, PK09175.1, PK13473.1_2, PK11310.1_2, PK25094.1, PK21217.1_2, PK19357.1_3, PK04587.3, PK10877.2, PK15469.1,
PK27882.1, PK03978.1_3, PK26770.1_3, PK05502.2, PK08404.1, PK16073.1_11, PK16635.1, PK01159.1_4, PK04885.1, PK06692.5_3, PK01450.1_5, PK03147.1, PK25357.2, PK10654.2_2, PK02907.1_4, PK11992.2_2, PK20205.1, PK01202.4_3, PK04939.1_3, PK21704.1, PK13486.1_5, PK07008.1_2, PK19145.2_23, PK04595.1_3, PK27073.1_2,
PK14169.1, PK24167.1_3, PK00630.6, PK18285.1_3, PK07350.1_7, PK20595.1, PK27256.1_3, PK27671.1, PK21434.1, PK07265.1_2, PK17134.1_2, PK08425.1, PK07184.1, PK00735.2_5, PK10147.1, PK28775.1_2, PK12787.1_3, PK00214.1, PK29748.1, PK05004.1_5, PK03886.1_2, PK01556.3_4, PK21351.2, PK11132.1, PK14950.1,
PK22710.1_2, PK18403.1, PK14622.2_2, PK25949.1, PK09058.1_4, PK24578.1, PK00127.1, PK18672.1_3, PK06779.5, PK04320.1, PK01794.1, PK25058.1, PK02677.10_9, PK04371.1_2, PK00626.1_2, PK13439.1_2, PK26203.1, PK20985.1_2, PK02288.1, PK05750.1, PK13974.1_2, PK20216.1, PK06555.1, PK02368.1_2, PK00189.1,
PK18584.1_2, PK17751.1_2, PK28015.1_2, PK04930.1, PK01752.2_3, PK06478.1_2, PK25832.1_3, PK00189.1_4, PK21055.1_2, PK18938.1, PK06406.1, PK10376.1_2, PK09740.1_3, PK05810.1_2, PK12396.2, PK14901.1, PK02823.1, PK14844.1_5, PK23148.1, PK22231.2_2, PK16489.2, PK02271.1_5, PK02710.2_4, PK27487.1, PK03242.1_5,
PK21773.1, PK17552.1_3, PK09540.1, PK13820.1_4, PK20801.1, PK21738.1, PK12462.1, PK11381.2, PK18369.1, PK27374.1, PK20504.2_2, PK15749.1, PK03395.1, PK22235.1_2, PK08371.1_2, PK11166.2_2, PK19099.1_2, PK23744.1, PK00136.1_4, PK17092.1, PK22502.1, PK13805.1, PK01129.2, PK09976.1_2, PK10264.1_2,
PK19145.2_21, PK13201.1, PK17622.1, PK14282.2_3, PK01906.3, PK00370.2_2, PK11610.2_3, PK27674.1_2, PK20542.1_2, PK07800.1_2, PK01023.20, PK07315.1_2, PK01427.1_3, PK21413.1, PK15757.1_2, PK26494.1_4, PK13459.1_10, PK18495.1, PK07286.1, PK03114.1_3, PK23473.1, PK09334.3, PK05354.1_2, PK01652.1, PK25811.1,
PK16011.1, PK05652.3_3, PK26083.1, PK05512.1_3, PK03053.2, PK13068.1, PK23299.1_4, PK05947.1_2, PK01958.4_2, PK21713.1, PK23842.1_2, PK09161.1_2, PK05364.1_2, PK16572.2_2, PK05121.1_3, PK00557.1, PK16086.1_2, PK09782.1, PK05856.2, PK07570.1_2, PK17707.2_5, PK00138.2, PK07023.2_2, PK17611.1_2, PK11829.1,
PK10122.6, PK20200.1_4, PK25508.1, PK06025.1, PK23564.1, PK22032.1, PK02868.1_2, PK10821.1, PK02773.1_3, PK03643.2, PK20894.1, PK18634.1_2, PK00602.1, PK22252.1, PK17510.1_3, PK25662.1, PK20078.1_7, PK26800.1_2, PK06694.1_2, PK25387.1_2, PK01023.14_89, PK02578.1, PK27053.1_3, PK21185.1, PK01202.3,
PK19145.2_25, PK18758.1, PK20999.1_3, PK22858.1_2, PK03937.2, PK01972.4_2, PK10211.1, PK11032.1, PK26885.1_3, PK27970.1_7, PK07894.1_5, PK13954.2, PK05776.1, PK16713.1_5, PK19277.1, PK23362.1_4, PK12958.2_2, PK27693.1_3, PK10931.1, PK01145.2, PK20837.1_2, PK24081.1_2, PK01183.1, PK03568.1, PK19413.1_2,
PK00967.1_3, PK07648.1, PK17042.1_4, PK22848.1_5, PK08896.1, PK11203.1, PK01593.1_2, PK28423.1, PK04256.1_3, PK04375.1_3, PK05160.1, PK02036.1, PK29032.1_2, PK11979.1, PK10759.1, PK22194.1, PK25800.1, PK08757.1, PK01970.3_11, PK03488.1, PK24603.1, PK19335.1, PK05294.2_3, PK16250.2_32, PK05484.1,
PK05396.1_3, PK06870.1, PK15066.1_4, PK13108.1_2, PK19414.1_4, PK20678.1_3, PK21530.1_2, PK01487.1_320, PK25661.1, PK00281.1_3, PK22325.1_2, PK21709.1_2, PK22669.1, PK06703.2, PK14603.1, PK13732.2, PK15416.2_2, PK10018.2_2, PK09034.1, PK07223.1, PK21594.2, PK12056.1, PK14394.1_2, PK01427.2_4, PK07988.1_2,
PK03300.1_5, PK01726.1_2, PK04381.2_3, PK11739.1, PK19512.1_2, PK23312.1_2, PK28732.1, PK08587.1, PK12657.3_2, PK01899.1_2, PK20377.1, PK09494.1, PK00679.1_2, PK27109.1_4, PK12566.1_2, PK15460.1_2, PK11238.1_2, PK17707.2_16, PK23908.2, PK08037.1_2, PK03239.1_3, PK22955.1, PK17604.2, PK15768.1_2, PK09983.1,
PK12357.1_2, PK18768.1_2, PK12686.1, PK21292.1_4, PK12378.1_2, PK24562.1, PK22848.1_3, PK01382.1_3, PK14283.2_4, PK01633.1_6, PK02954.1_2, PK15541.1, PK06750.1_5, PK21602.1, PK22056.1_3, PK17007.1_2, PK07976.2_4, PK06503.1, PK05979.2_2, PK09040.4, PK02067.1_2, PK03762.1_7, PK11495.1_2, PK24743.1_2, PK00838.4_2,
PK01023.9_3, PK03469.3_2, PK04089.1, PK02677.10_13, PK29755.1, PK20167.1, PK08228.1_2, PK22185.2, PK11396.1_4, PK02677.10_18, PK01463.1_2, PK09223.1, PK00260.1_135, PK15463.1, PK03878.1, PK27052.1, PK26394.1, PK02987.4_176, PK18796.1, PK17260.3, PK09337.2_2, PK05505.2, PK13509.1_3, PK08841.1, PK07240.1_4,
PK09295.2_2, PK18705.1_3, PK07291.1, PK21838.1, PK23589.1, PK04811.1, PK14929.1, PK16454.1_3, PK08065.1, PK06825.1_2, PK04604.1, PK20695.1, PK09994.2, PK03780.1, PK01138.1_3, PK21218.1, PK12893.1_2, PK26858.1, PK18018.2_2, PK03395.2, PK14812.1, PK27109.1_2, PK08183.1_3, PK26607.1_3, PK21607.1,
PK15155.1_3, PK09793.2_2, PK06812.1_3, PK07276.4, PK19779.1, PK15614.1, PK03800.1, PK05339.3, PK05461.1, PK14650.1_4, PK22182.1, PK02888.1_2, PK28276.1, PK08926.1_2, PK21841.1, PK12652.1, PK10849.2, PK20577.1, PK27093.1_4, PK12522.1_2, PK02611.9, PK22350.1_2, PK10875.2, PK16231.1_2, PK12858.1,
PK15642.1_6, PK13351.1, PK08785.1, PK03173.1_2, PK11061.1_3, PK14317.2, PK10708.1, PK16480.1_4, PK20652.1_2, PK16712.1, PK00344.1_2, PK03456.2, PK07577.2, PK03106.1, PK19765.1, PK09240.1_7, PK09969.1_3, PK11430.1, PK22422.1, PK17563.1, PK15270.1_2, PK14233.1, PK01145.1_3, PK11845.2_3, PK25914.1_3,
PK28814.1, PK10167.1_3, PK06614.4_41, PK13459.1_3, PK26308.1_2, PK13035.2, PK12775.1, PK14283.2_3, PK21166.1_4, PK04380.1_3, PK18869.1_2, PK11951.2, PK12675.2, PK03421.1, PK09733.1_2, PK26906.1_2, PK10122.5, PK02430.1, PK26477.1, PK02189.1, PK21238.1, PK09751.2, PK16250.2_12, PK09467.1_2, PK03200.1_5,
PK00238.2_3, PK02031.4_2, PK01970.1_23, PK16897.3_2, PK08852.2_3, PK12144.1_2, PK28078.1, PK06689.1_3, PK07425.1, PK01523.1, PK01401.1, PK25354.1_2, PK21905.1_3, PK08777.1, PK16765.1, PK10073.28_2, PK01524.4_2, PK03991.1_4, PK29442.1_8, PK00260.1_96, PK01202.2_4, PK17130.1_3, PK24416.1_2, PK01061.2_2, PK07740.2_3,
PK20619.1_2, PK00189.1_3, PK19145.1_8, PK04100.1_4, PK04953.1, PK10077.1_2, PK08412.1_2, PK00801.2_2, PK11202.1, PK15592.1_2, PK11938.1_4, PK02149.1, PK24226.1, PK10390.1_2, PK12112.5_2, PK03637.1, PK16897.1_2, PK06929.3, PK28649.1, PK08955.1_2, PK08175.1_4, PK16065.1, PK09733.1_3, PK05106.1, PK01352.1,
PK09821.1, PK06270.1_4, PK17557.1, PK02677.10_21, PK22347.1, PK06647.1, PK04223.1, PK09861.1_10, PK26285.1_3, PK09119.1, PK26885.2, PK14514.3, PK28838.1, PK25467.1_2, PK11066.3, PK23613.1, PK24686.1, PK09303.1_3, PK07979.1_2, PK10414.1, PK08324.1_2, PK14634.1_2, PK11631.2, PK21365.2, PK18300.1_2,
PK20292.1, PK09326.1_2, PK19099.1_3, PK15106.1, PK17369.1_8, PK09639.4, PK02059.1_2, PK02224.1_4, PK00641.3, PK15040.1_2, PK02765.2, PK28660.1, PK10363.2_3, PK01542.3, PK15924.1, PK19770.1, PK07350.1, PK27459.2, PK19207.2, PK05008.1, PK26163.1, PK27591.1_2, PK08583.1, PK16221.1, PK22434.1_3,
PK12770.1_2, PK12789.1, PK16870.1, PK04481.1_2, PK06746.1_2, PK16669.1_2, PK07988.1, PK23303.1, PK00490.1_20, PK22085.1, PK29076.1, PK08087.1, PK15465.2, PK19347.1_2, PK16250.1_3, PK01542.3_2, PK28687.1_4, PK05785.1_2, PK07993.3_2, PK13840.1, PK10278.1, PK26515.1, PK09747.1, PK07734.2, PK11496.2,
PK11493.2_2, PK05158.2, PK20180.1, PK00075.1_2, PK01104.1_3, PK21648.1, PK00526.4, PK11066.2_2, PK09535.1, PK07811.1_3, PK21336.1_4, PK12019.1, PK19145.1_4, PK10103.2_3, PK11546.2, PK05679.5_2, PK21156.1, PK02414.1, PK07223.3_2, PK16299.1_90, PK12615.1_2, PK24743.1_3, PK20754.1, PK13064.1_3, PK07727.1_2,
PK19553.1_3, PK02200.1, PK14609.1_2, PK00594.1, PK23666.1, PK26308.1_4, PK22591.1_2, PK02498.1_2, PK05154.1, PK21264.1, PK00854.1_2, PK05914.1, PK02979.1_6, PK11801.2_4, PK08801.1_4, PK10326.1, PK26093.1_3, PK24936.2_2, PK17708.1_2, PK19168.1_2, PK09720.2_2, PK13398.2, PK27931.1, PK17761.1_3, PK01416.2,
PK07800.1, PK04100.2_4, PK24295.1, PK15978.1_9, PK11787.1_3, PK14942.1, PK24997.1, PK08620.2, PK28258.1, PK22828.1_2, PK24923.1_2, PK07820.1_2, PK00118.1, PK19933.1, PK16043.1, PK19511.2_2, PK08741.2_2, PK07531.3_2, PK14444.1, PK05129.1, PK15224.1, PK12327.1_2, PK19118.1, PK08840.1_3, PK08133.1
